L-valine degradation I

Organism: Zea mays Ky21
Source: MaizeGDB_E2P2_Ky21 E2P2 pathway table (computationally predicted pathway/genome database)

Identifier: VALDEG-PWY
Pathway class: L-valine Degradation
Linked pathways: 3-methyl-2-oxobutanoate -> phosphopantothenate biosynthesis I
Evidence in the reference record: computational

Summary (from the reference record of this pathway):
In plants the branched-chain amino acids, leucine, isoleucine and valine, can be broken down. The end products of the catabolic pathways, acetyl-CoA, propionyl-CoA and acetoacetate, enter the TCA cycle to generate energy. The branched-chain amino acids promote their own degradations, but only during seed germination, senescence, or under sugar starvation. It suggests the degradation pathways provide alternative carbon sources for the plant during severe conditions. In addition, the branched-chain amino acids and their derived alpha-keto acids are cytotoxic. Thus the degradation pathways may be an important detoxification mechanism to prevent their build-up. Degradation of the three branched-chain amino acids shares the same enzymes for the initial steps. All the Arabidopsis enzymes for leucine degradation have been detected in mitochondria[PMID 14764908], suggesting a mitochondrial location of the pathway. A few later step enzymes for isoleucine and valine degradation were not detected in this organelle. Rather, they were found in peroxisomes. It is possible that the degradation of isoleucine and valine spans mitochondria and peroxisomes in Arabidopsis[PMID 14764908]. In some other plants including mung bean and sunflower, isolated peroxisomes can convert labeled branched-chain amino acids to propionyl- and acetyl-CoAs. It indicates peroxisomes could be the sole location of branched-chain amino acid degradation pathways in certain species[PMID 16666252, 16667190].

Reactions in order:
1. L-valine + 2-oxoglutarate <=> L-glutamate + 3-methyl-2-oxobutanoate (EC 2.6.1.42; BRANCHED-CHAINAMINOTRANSFERVAL-RXN)
   enzyme: branched-chain-amino-acid transaminase, encoded by Zm00031ab009940, Zm00031ab018180, Zm00031ab023510, Zm00031ab076860, Zm00031ab420910
2. 3-methyl-2-oxobutanoate + coenzyme A + NAD+ => isobutanoyl-CoA + CO2 + NADH (EC 1.2.1.25; 1.2.1.25-RXN)
   no enzyme is linked to this step in the database
3. isobutanoyl-CoA + an oxidized electron-transfer flavoprotein + H+ => methylacrylyl-CoA + a reduced electron-transfer flavoprotein (EC 1.3.8.5; MEPROPCOA-FAD-RXN)
   no enzyme is linked to this step in the database
4. methylacrylyl-CoA + H2O => (S)-3-hydroxy-isobutanoyl-CoA (EC 4.2.1.17; METHYLACYLYLCOA-HYDROXY-RXN)
   enzyme: enoyl-CoA hydratase, encoded by Zm00031ab023660, Zm00031ab120150, Zm00031ab120190, Zm00031ab120260, Zm00031ab211610, Zm00031ab247190, Zm00031ab247240, Zm00031ab247250, Zm00031ab259830, Zm00031ab259840, Zm00031ab296850, Zm00031ab331530, Zm00031ab354270
5. (S)-3-hydroxy-isobutanoyl-CoA + H2O => (S)-3-hydroxy-isobutanoate + H+ + coenzyme A (EC 3.1.2.4; 3-HYDROXYISOBUTYRYL-COA-HYDROLASE-RXN)
   enzyme: 3-hydroxyisobutyryl-CoA hydrolase, encoded by Zm00031ab023660, Zm00031ab158900, Zm00031ab331530, Zm00031ab401070, Zm00031ab426690
6. (S)-3-hydroxy-isobutanoate + NAD+ => H+ + NADH + (S)-methylmalonate-semialdehyde (EC 1.1.1.31; 3-HYDROXYISOBUTYRATE-DEHYDROGENASE-RXN)
   enzyme: 3-hydroxyisobutyrate dehydrogenase, encoded by Zm00031ab233830
7. (S)-methylmalonate-semialdehyde + coenzyme A + NAD+ + H2O => propanoyl-CoA + hydrogen carbonate + NADH + H+ (EC 1.2.1.27; RXN-11213)
   enzyme: methylmalonate-semialdehyde dehydrogenase (CoA acylating), encoded by Zm00031ab129720, Zm00031ab278550, Zm00031ab313770
8. L-glutamate + (S)-methylmalonate-semialdehyde <=> 2-oxoglutarate + (S)-3-amino-2-methylpropanoate (EC 2.6.1.22; 2.6.1.22-RXN)
   no enzyme is linked to this step in the database
   follows step 6

Genes (25): Zm00031ab009940, Zm00031ab018180, Zm00031ab023510, Zm00031ab076860, Zm00031ab420910, Zm00031ab023660, Zm00031ab120150, Zm00031ab120190, Zm00031ab120260, Zm00031ab211610, Zm00031ab247190, Zm00031ab247240, Zm00031ab247250, Zm00031ab259830, Zm00031ab259840, Zm00031ab296850, Zm00031ab331530, Zm00031ab354270, Zm00031ab158900, Zm00031ab401070, Zm00031ab426690, Zm00031ab233830, Zm00031ab129720, Zm00031ab278550, Zm00031ab313770
